Protein biosynthesis > ribosome biogenesis > rRNA biosynthesis > post-transcriptional rRNA modification > methylation > C/D small nucleolar ribonucleoprotein (snoRNP) rRNA methylation complex > auxiliary assembly component NUFIP
Citrus clementina, MapMan bin assignment (PLAZA 5.0)

Identifier: 17.1.1.2.1.5.5
Parent bin: Protein biosynthesis > ribosome biogenesis > rRNA biosynthesis > post-transcriptional rRNA modification > methylation > C/D small nucleolar ribonucleoprotein (snoRNP) rRNA methylation complex

Genes assigned to this bin (1):
- LOC18051817 (uncharacterized LOC18051817)
